A KEGG organism pathway
Organism: Dictyoglomus turgidum (Prokaryotes > Bacteria > Dictyoglomota > Dictyoglomus)
Genes are placed on KEGG's reference pathway by orthology. The organism may not use every step.
Only part of this genome's gene assignments is listed here.

Reaction sequence 1
Step 1: Acetyl-[acyl-carrier protein] + Malonyl-[acyl-carrier protein] => Acetoacetyl-[acp]. Acetyl-[acyl-carrier protein] + Malonyl-[acyl-carrier protein] <=> Acetoacetyl-[acp] + CO2 + Acyl-carrier protein (R04355, EC 2.3.1.179). Catalysed by 3-oxoacyl-[acyl-carrier-protein] synthase II: Dtur_0945.
Step 2: Acetoacetyl-[acp] <=> (3R)-3-Hydroxybutanoyl-[acyl-carrier protein]. (3R)-3-Hydroxybutanoyl-[acyl-carrier protein] + NADP+ <=> Acetoacetyl-[acp] + NADPH + H+ (R04533, EC 1.1.1.100). Catalysed by 3-oxoacyl-[acyl-carrier protein] reductase: Dtur_0943.
Step 3: (3R)-3-Hydroxybutanoyl-[acyl-carrier protein] <=> But-2-enoyl-[acyl-carrier protein]. (3R)-3-Hydroxybutanoyl-[acyl-carrier protein] <=> But-2-enoyl-[acyl-carrier protein] + H2O (R04428, EC 4.2.1.59). Catalysed by 3-hydroxyacyl-[acyl-carrier-protein] dehydratase: Dtur_0821.
Step 4: But-2-enoyl-[acyl-carrier protein] <=> Butyryl-[acp]. Butyryl-[acp] + NAD+ <=> But-2-enoyl-[acyl-carrier protein] + NADH + H+ (R04429, EC 1.3.1.9). Catalysed by enoyl-[acyl-carrier protein] reductase I: Dtur_0407. Alternatively: Butyryl-[acp] + NADP+ <=> But-2-enoyl-[acyl-carrier protein] + NADPH + H+ (R04430, EC 1.3.1.10). Catalysed by enoyl-[acyl-carrier protein] reductase I: Dtur_0407.
Step 5: Butyryl-[acp] + Malonyl-[acyl-carrier protein] => 3-Oxohexanoyl-[acp]. Butyryl-[acp] + Malonyl-[acyl-carrier protein] <=> 3-Oxohexanoyl-[acp] + CO2 + Acyl-carrier protein (R04952, EC 2.3.1.179). Catalysed by 3-oxoacyl-[acyl-carrier-protein] synthase II: Dtur_0945.
Step 6: 3-Oxohexanoyl-[acp] <=> (3R)-3-Hydroxyhexanoyl-[acyl-carrier protein]. (3R)-3-Hydroxyhexanoyl-[acyl-carrier protein] + NADP+ <=> 3-Oxohexanoyl-[acp] + NADPH + H+ (R04953, EC 1.1.1.100). Catalysed by 3-oxoacyl-[acyl-carrier protein] reductase: Dtur_0943.
Step 7: (3R)-3-Hydroxyhexanoyl-[acyl-carrier protein] <=> trans-Hex-2-enoyl-[acp]. (3R)-3-Hydroxyhexanoyl-[acyl-carrier protein] <=> trans-Hex-2-enoyl-[acp] + H2O (R04954, EC 4.2.1.59). Catalysed by 3-hydroxyacyl-[acyl-carrier-protein] dehydratase: Dtur_0821.
Step 8: trans-Hex-2-enoyl-[acp] <=> Hexanoyl-[acp]. Hexanoyl-[acp] + NAD+ <=> trans-Hex-2-enoyl-[acp] + NADH + H+ (R04955, EC 1.3.1.9). Catalysed by enoyl-[acyl-carrier protein] reductase I: Dtur_0407. Alternatively: Hexanoyl-[acp] + NADP+ <=> trans-Hex-2-enoyl-[acp] + NADPH + H+ (R04956, EC 1.3.1.10). Catalysed by enoyl-[acyl-carrier protein] reductase I: Dtur_0407.
Step 9: Hexanoyl-[acp] + Malonyl-[acyl-carrier protein] => 3-Oxooctanoyl-[acp]. Hexanoyl-[acp] + Malonyl-[acyl-carrier protein] <=> 3-Oxooctanoyl-[acp] + CO2 + Acyl-carrier protein (R04957, EC 2.3.1.179). Catalysed by 3-oxoacyl-[acyl-carrier-protein] synthase II: Dtur_0945.
Step 10: 3-Oxooctanoyl-[acp] <=> (3R)-3-Hydroxyoctanoyl-[acyl-carrier protein]. (3R)-3-Hydroxyoctanoyl-[acyl-carrier protein] + NADP+ <=> 3-Oxooctanoyl-[acp] + NADPH + H+ (R04536, EC 1.1.1.100). Catalysed by 3-oxoacyl-[acyl-carrier protein] reductase: Dtur_0943.
Step 11: (3R)-3-Hydroxyoctanoyl-[acyl-carrier protein] <=> trans-Oct-2-enoyl-[acp]. (3R)-3-Hydroxyoctanoyl-[acyl-carrier protein] <=> trans-Oct-2-enoyl-[acp] + H2O (R04537, EC 4.2.1.59). Catalysed by 3-hydroxyacyl-[acyl-carrier-protein] dehydratase: Dtur_0821.
Step 12: trans-Oct-2-enoyl-[acp] <=> Octanoyl-[acp]. Octanoyl-[acp] + NAD+ <=> trans-Oct-2-enoyl-[acp] + NADH + H+ (R04958, EC 1.3.1.9). Catalysed by enoyl-[acyl-carrier protein] reductase I: Dtur_0407. Alternatively: Octanoyl-[acp] + NADP+ <=> trans-Oct-2-enoyl-[acp] + NADPH + H+ (R04959, EC 1.3.1.10). Catalysed by enoyl-[acyl-carrier protein] reductase I: Dtur_0407.
Step 13: Octanoyl-[acp] + Malonyl-[acyl-carrier protein] => 3-Oxodecanoyl-[acp]. Octanoyl-[acp] + Malonyl-[acyl-carrier protein] <=> 3-Oxodecanoyl-[acp] + CO2 + Acyl-carrier protein (R04960, EC 2.3.1.179). Catalysed by 3-oxoacyl-[acyl-carrier-protein] synthase II: Dtur_0945.
Step 14: 3-Oxodecanoyl-[acp] <=> (3R)-3-Hydroxydecanoyl-[acyl-carrier protein]. (3R)-3-Hydroxydecanoyl-[acyl-carrier protein] + NADP+ <=> 3-Oxodecanoyl-[acp] + NADPH (R04534, EC 1.1.1.100). Catalysed by 3-oxoacyl-[acyl-carrier protein] reductase: Dtur_0943.
Step 15: (3R)-3-Hydroxydecanoyl-[acyl-carrier protein] <=> trans-Dec-2-enoyl-[acp]. (3R)-3-Hydroxydecanoyl-[acyl-carrier protein] <=> trans-Dec-2-enoyl-[acp] + H2O (R04535, EC 4.2.1.59). Catalysed by 3-hydroxyacyl-[acyl-carrier-protein] dehydratase: Dtur_0821.
Step 16: trans-Dec-2-enoyl-[acp] <=> Decanoyl-[acp]. Decanoyl-[acp] + NAD+ <=> trans-Dec-2-enoyl-[acp] + NADH + H+ (R04961, EC 1.3.1.9). Catalysed by enoyl-[acyl-carrier protein] reductase I: Dtur_0407. Alternatively: Decanoyl-[acp] + NADP+ <=> trans-Dec-2-enoyl-[acp] + NADPH + H+ (R04962, EC 1.3.1.10). Catalysed by enoyl-[acyl-carrier protein] reductase I: Dtur_0407.
Step 17: Decanoyl-[acp] + Malonyl-[acyl-carrier protein] => 3-Oxododecanoyl-[acp]. Decanoyl-[acp] + Malonyl-[acyl-carrier protein] <=> 3-Oxododecanoyl-[acp] + CO2 + Acyl-carrier protein (R04963, EC 2.3.1.179). Catalysed by 3-oxoacyl-[acyl-carrier-protein] synthase II: Dtur_0945.
Step 18: 3-Oxododecanoyl-[acp] <=> (3R)-3-Hydroxydodecanoyl-[acyl-carrier protein]. (3R)-3-Hydroxydodecanoyl-[acyl-carrier protein] + NADP+ <=> 3-Oxododecanoyl-[acp] + NADPH + H+ (R04964, EC 1.1.1.100). Catalysed by 3-oxoacyl-[acyl-carrier protein] reductase: Dtur_0943.
Step 19: (3R)-3-Hydroxydodecanoyl-[acyl-carrier protein] <=> trans-Dodec-2-enoyl-[acp]. (3R)-3-Hydroxydodecanoyl-[acyl-carrier protein] <=> trans-Dodec-2-enoyl-[acp] + H2O (R04965, EC 4.2.1.59). Catalysed by 3-hydroxyacyl-[acyl-carrier-protein] dehydratase: Dtur_0821.
Step 20: trans-Dodec-2-enoyl-[acp] <=> Dodecanoyl-[acyl-carrier protein]. Dodecanoyl-[acyl-carrier protein] + NAD+ <=> trans-Dodec-2-enoyl-[acp] + NADH + H+ (R04724, EC 1.3.1.9). Catalysed by enoyl-[acyl-carrier protein] reductase I: Dtur_0407. Alternatively: Dodecanoyl-[acyl-carrier protein] + NADP+ <=> trans-Dodec-2-enoyl-[acp] + NADPH + H+ (R04725, EC 1.3.1.10). Catalysed by enoyl-[acyl-carrier protein] reductase I: Dtur_0407.
Step 21: Dodecanoyl-[acyl-carrier protein] + Malonyl-[acyl-carrier protein] => 3-Oxotetradecanoyl-[acp]. Dodecanoyl-[acyl-carrier protein] + Malonyl-[acyl-carrier protein] <=> 3-Oxotetradecanoyl-[acp] + CO2 + Acyl-carrier protein (R04726, EC 2.3.1.179). Catalysed by 3-oxoacyl-[acyl-carrier-protein] synthase II: Dtur_0945.
Step 22: 3-Oxotetradecanoyl-[acp] <=> (3R)-3-Hydroxytetradecanoyl-[acyl-carrier protein]. (3R)-3-Hydroxytetradecanoyl-[acyl-carrier protein] + NADP+ <=> 3-Oxotetradecanoyl-[acp] + NADPH + H+ (R04566, EC 1.1.1.100). Catalysed by 3-oxoacyl-[acyl-carrier protein] reductase: Dtur_0943.
Step 23: (3R)-3-Hydroxytetradecanoyl-[acyl-carrier protein] <=> trans-Tetradec-2-enoyl-[acp]. (3R)-3-Hydroxytetradecanoyl-[acyl-carrier protein] <=> trans-Tetradec-2-enoyl-[acp] + H2O (R04568, EC 4.2.1.59). Catalysed by 3-hydroxyacyl-[acyl-carrier-protein] dehydratase: Dtur_0821.
Step 24: trans-Tetradec-2-enoyl-[acp] <=> Tetradecanoyl-[acp]. Tetradecanoyl-[acp] + NAD+ <=> trans-Tetradec-2-enoyl-[acp] + NADH + H+ (R04966, EC 1.3.1.9). Catalysed by enoyl-[acyl-carrier protein] reductase I: Dtur_0407. Alternatively: Tetradecanoyl-[acp] + NADP+ <=> trans-Tetradec-2-enoyl-[acp] + NADPH + H+ (R04967, EC 1.3.1.10). Catalysed by enoyl-[acyl-carrier protein] reductase I: Dtur_0407.
Step 25: Tetradecanoyl-[acp] + Malonyl-[acyl-carrier protein] => 3-Oxohexadecanoyl-[acp]. Tetradecanoyl-[acp] + Malonyl-[acyl-carrier protein] <=> 3-Oxohexadecanoyl-[acp] + CO2 + Acyl-carrier protein (R04968, EC 2.3.1.179). Catalysed by 3-oxoacyl-[acyl-carrier-protein] synthase II: Dtur_0945.
Step 26: 3-Oxohexadecanoyl-[acp] <=> (3R)-3-Hydroxypalmitoyl-[acyl-carrier protein]. (3R)-3-Hydroxypalmitoyl-[acyl-carrier protein] + NADP+ <=> 3-Oxohexadecanoyl-[acp] + NADPH + H+ (R04543, EC 1.1.1.100). Catalysed by 3-oxoacyl-[acyl-carrier protein] reductase: Dtur_0943.
Step 27: (3R)-3-Hydroxypalmitoyl-[acyl-carrier protein] <=> trans-Hexadec-2-enoyl-[acp]. (3R)-3-Hydroxypalmitoyl-[acyl-carrier protein] <=> trans-Hexadec-2-enoyl-[acp] + H2O (R04544, EC 4.2.1.59). Catalysed by 3-hydroxyacyl-[acyl-carrier-protein] dehydratase: Dtur_0821.
Step 28: trans-Hexadec-2-enoyl-[acp] <=> Hexadecanoyl-[acp]. Hexadecanoyl-[acp] + NAD+ <=> trans-Hexadec-2-enoyl-[acp] + NADH + H+ (R04969, EC 1.3.1.9). Catalysed by enoyl-[acyl-carrier protein] reductase I: Dtur_0407. Alternatively: Hexadecanoyl-[acp] + NADP+ <=> trans-Hexadec-2-enoyl-[acp] + NADPH + H+ (R04970, EC 1.3.1.10). Catalysed by enoyl-[acyl-carrier protein] reductase I: Dtur_0407.

Reaction sequence 2 (genes listed for only part of it)
Step 1: Acetyl-CoA <=> Malonyl-CoA. ATP + Acetyl-CoA + HCO3- <=> ADP + Orthophosphate + Malonyl-CoA (R00742, EC 6.4.1.2). Catalysed by acetyl-CoA carboxylase, biotin carboxylase subunit: Dtur_1039; acetyl-CoA carboxylase carboxyl transferase subunit alpha: Dtur_1389; acetyl-CoA carboxylase carboxyl transferase subunit beta: Dtur_1390; acetyl-CoA carboxylase biotin carboxyl carrier protein: Dtur_1038.
Step 2: Malonyl-CoA => Malonyl-[acyl-carrier protein]. Malonyl-CoA + Acyl-carrier protein <=> CoA + Malonyl-[acyl-carrier protein] (R01626, EC 2.3.1.39). Catalysed by [acyl-carrier-protein] S-malonyltransferase: Dtur_0942.
Step 3: From the substrate of step 1: Acetyl-CoA => Acetyl-[acyl-carrier protein]. Reaction R01624.
Step 4: Acetyl-[acyl-carrier protein] + Malonyl-[acyl-carrier protein] => Acetoacetyl-[acp]. Reaction R04355 (Dtur_0945), as in step 1 of reaction sequence 1.
* Alternative to steps 3-4: Acetyl-CoA + Malonyl-[acyl-carrier protein] => Acetoacetyl-[acp]. Acetyl-CoA + Malonyl-[acyl-carrier protein] <=> Acetoacetyl-[acp] + CoA + CO2 (R10707, EC 2.3.1.180). Catalysed by 3-oxoacyl-[acyl-carrier-protein] synthase III: Dtur_0941.

Further reactions
* Acyl-[acyl-carrier protein] + Malonyl-[acyl-carrier protein] => 3-Oxoacyl-[acyl-carrier protein]. Acyl-[acyl-carrier protein] + Malonyl-[acyl-carrier protein] <=> 3-Oxoacyl-[acyl-carrier protein] + CO2 + Acyl-carrier protein (R02768, EC 2.3.1.179). Catalysed by 3-oxoacyl-[acyl-carrier-protein] synthase II: Dtur_0945.
* 3-Oxoacyl-[acyl-carrier protein] <=> (3R)-3-Hydroxyacyl-[acyl-carrier protein]. (3R)-3-Hydroxyacyl-[acyl-carrier protein] + NADP+ <=> 3-Oxoacyl-[acyl-carrier protein] + NADPH + H+ (R02767, EC 1.1.1.100). Catalysed by 3-oxoacyl-[acyl-carrier protein] reductase: Dtur_0943.
* (3R)-3-Hydroxyacyl-[acyl-carrier protein] <=> trans-2,3-Dehydroacyl-[acyl-carrier protein]. (3R)-3-Hydroxyacyl-[acyl-carrier protein] <=> trans-2,3-Dehydroacyl-[acyl-carrier protein] + H2O (R10208, EC 4.2.1.59). Catalysed by 3-hydroxyacyl-[acyl-carrier-protein] dehydratase: Dtur_0821.
* trans-2,3-Dehydroacyl-[acyl-carrier protein] <=> Acyl-[acyl-carrier protein]. Acyl-[acyl-carrier protein] + NAD+ <=> trans-2,3-Dehydroacyl-[acyl-carrier protein] + NADH + H+ (R01403, EC 1.3.1.9). Catalysed by enoyl-[acyl-carrier protein] reductase I: Dtur_0407.
* trans-2,3-Dehydroacyl-[acyl-carrier protein] <=> Acyl-[acyl-carrier protein]. Acyl-[acyl-carrier protein] + NADP+ <=> trans-2,3-Dehydroacyl-[acyl-carrier protein] + NADPH + H+ (R01404, EC 1.3.1.10). Catalysed by enoyl-[acyl-carrier protein] reductase I: Dtur_0407.
* Hexadecanoyl-[acp] + Malonyl-[acyl-carrier protein] => 3-Oxostearoyl-[acp]. Hexadecanoyl-[acp] + Malonyl-[acyl-carrier protein] <=> 3-Oxostearoyl-[acp] + Acyl-carrier protein + CO2 (R07762, EC 2.3.1.179). Catalysed by 3-oxoacyl-[acyl-carrier-protein] synthase II: Dtur_0945.
* 3-Oxostearoyl-[acp] <=> (3R)-3-Hydroxyoctadecanoyl-[acyl-carrier protein]. 3-Oxostearoyl-[acp] + NADPH + H+ <=> (3R)-3-Hydroxyoctadecanoyl-[acyl-carrier protein] + NADP+ (R07763, EC 1.1.1.100). Catalysed by 3-oxoacyl-[acyl-carrier protein] reductase: Dtur_0943.
* (3R)-3-Hydroxyoctadecanoyl-[acyl-carrier protein] <=> (2E)-Octadecenoyl-[acp]. (3R)-3-Hydroxyoctadecanoyl-[acyl-carrier protein] <=> (2E)-Octadecenoyl-[acp] + H2O (R07764, EC 2.3.1.-, 4.2.1.-). Catalysed by 3-hydroxyacyl-[acyl-carrier-protein] dehydratase: Dtur_0821.
* (2E)-Octadecenoyl-[acp] <=> Octadecanoyl-[acyl-carrier protein]. (2E)-Octadecenoyl-[acp] + NADH + H+ <=> Octadecanoyl-[acyl-carrier protein] + NAD+ (R07765, EC 1.3.1.9). Catalysed by enoyl-[acyl-carrier protein] reductase I: Dtur_0407.

This pathway is Fatty acid biosynthesis - Dictyoglomus turgidum.
KEGG pathway dtu00061
Class: Metabolism > Lipid metabolism

Modules complete in this genome
* Fatty acid biosynthesis, initiation (M00082)
* Fatty acid biosynthesis, elongation (M00083)
